# Chromatin organisation > post-translational histone modification > PRC1 bifunctional histone ubiquitination and methylation reader complex > core components

Organism: Durio zibethinus
Source: MapMan bin assignment (PLAZA 5.0)

Chromatin organisation > post-translational histone modification > PRC1 bifunctional histone ubiquitination and methylation reader complex > core components > modification writer component BMI1 (5):
- Duzib133G0593
- Duzib138G1563
- Duzib151G0746
- Duzib177G1087
- Duzib211G0695

Chromatin organisation > post-translational histone modification > PRC1 bifunctional histone ubiquitination and methylation reader complex > core components > modification writer component RING1 (6):
- Duzib235G0149
- Duzib132G0511
- Duzib166G0001
- Duzib248G0021
- Duzib192G0810
- Duzib052G0444

Chromatin organisation > post-translational histone modification > PRC1 bifunctional histone ubiquitination and methylation reader complex > core components > regulatory component EMF1 (3):
Duzib150G1483 Duzib168G2343 Duzib187G0651

Chromatin organisation > post-translational histone modification > PRC1 bifunctional histone ubiquitination and methylation reader complex > core components > modification reader component LHP1 (2):
Duzib128G0107, Duzib177G0203

Chromatin organisation > post-translational histone modification > PRC1 bifunctional histone ubiquitination and methylation reader complex > core components > LHP1-regulatory component ELP1 (2):
- Duzib205G0984
- Duzib068G1379

Identifier: 12.3.6.1
Parent bin: Chromatin organisation > post-translational histone modification > PRC1 bifunctional histone ubiquitination and methylation reader complex
Child terms with annotated genes: Chromatin organisation > post-translational histone modification > PRC1 bifunctional histone ubiquitination and methylation reader complex > core components > modification writer component BMI1 (5); Chromatin organisation > post-translational histone modification > PRC1 bifunctional histone ubiquitination and methylation reader complex > core components > modification writer component RING1 (6); Chromatin organisation > post-translational histone modification > PRC1 bifunctional histone ubiquitination and methylation reader complex > core components > regulatory component EMF1 (3); Chromatin organisation > post-translational histone modification > PRC1 bifunctional histone ubiquitination and methylation reader complex > core components > modification reader component LHP1 (2); Chromatin organisation > post-translational histone modification > PRC1 bifunctional histone ubiquitination and methylation reader complex > core components > LHP1-regulatory component ELP1 (2)
